Cationic antimicrobial peptide (CAMP) resistance - Jeotgalibaca dankookensis
KEGG pathway jda01503
Organism: Jeotgalibaca dankookensis (Prokaryotes > Bacteria > Bacilli > Jeotgalibaca)
Projected from a reference pathway through KEGG orthologs, so not all of it need apply to this organism.
Class: Human Diseases > Drug resistance: antimicrobial

Genes
lytC_2 (BW727_100765): N-acetylmuramoyl-L-alanine amidase LytC [K01448; EC 3.5.1.28]
